Pathway: Exopolysaccharide biosynthesis - Methylobacterium fujisawaense
KEGG pathway mfuj00543
Organism: Methylobacterium fujisawaense (Prokaryotes > Bacteria > Alphaproteobacteria > Methylobacterium)
Projected from a reference pathway through KEGG orthologs, so not all of it need apply to this organism.
Only part of this genome's gene assignments is listed here.
Class: Metabolism > Glycan biosynthesis and metabolism

[Genes]
- ABC766_12030: serine acetyltransferase [K00640; EC 2.3.1.30]
- ABC766_15505: glycosyltransferase [K16564; EC 2.4.-.-]
